FAD biosynthesis in Corynebacterium incognitum

Class: Cofactor biosynthesis. Proteins placed by automatic annotation (unreviewed entries).

Sub-pathway: FAD from FMN
Step 1 of 1: FAD synthase (EC 2.7.7.2); riboflavin kinase (EC 2.7.1.26). Genes: H0194_01400 (A0A7G7CQ73)
  FMN + ATP + H(+) = FAD + diphosphate [RHEA:17237]
  riboflavin + ATP = FMN + ADP + H(+) [RHEA:14357]
